UMP biosynthesis via salvage pathway in Pseudofrankia inefficax

Class: Pyrimidine metabolism. Proteins placed by automatic annotation (unreviewed entries).

Other members. Genes: FraEuI1c_6133 (E3J212)
